Organism: Eragrostis curvula
Source: MapMan bin assignment (PLAZA 5.0)

Genes assigned to this bin (4):
EJB05_53072, EJB05_08879, EJB05_39553, EJB05_39565

MapMan bin: Cell cycle organisation > organelle division > plastid division > FtsZ ring placement > MinD-interacting factor (MCD1)
Identifier: 13.6.1.2.2
Parent bin: Cell cycle organisation > organelle division > plastid division > FtsZ ring placement
